# Glycine, serine and threonine metabolism - Streptomyces parvulus
KEGG pathway spav00260
Organism: Streptomyces parvulus (Prokaryotes > Bacteria > Actinomycetota > Streptomyces)
The steps and any description are KEGG's general ones. This genome's genes are matched to them by orthology.
Class: Metabolism > Amino acid metabolism

Serine is derived from 3-phospho-D-glycerate, an intermediate of glycolysis, and glycine is derived from serine. Threonine is an essential amino acid, which animals cannot synthesize. In bacteria and plants, threonine is derived from aspartate.

Threonine biosynthesis, aspartate => homoserine => threonine (module M00018, complete in this genome):
1) L-Aspartate => 4-Phospho-L-aspartate. ATP + L-Aspartate <=> ADP + 4-Phospho-L-aspartate (R00480, EC 2.7.2.4). Catalysed by aspartate kinase: Spa2297_17745.
2) 4-Phospho-L-aspartate => L-Aspartate 4-semialdehyde. L-Aspartate 4-semialdehyde + Orthophosphate + NADP+ <=> 4-Phospho-L-aspartate + NADPH + H+ (R02291, EC 1.2.1.11). Catalysed by aspartate-semialdehyde dehydrogenase: Spa2297_11185, Spa2297_17750.
3) L-Aspartate 4-semialdehyde <=> L-Homoserine. L-Homoserine + NAD+ <=> L-Aspartate 4-semialdehyde + NADH + H+ (R01773, EC 1.1.1.3). Catalysed by homoserine dehydrogenase: Spa2297_22595, Spa2297_31455. Alternatively: L-Homoserine + NADP+ <=> L-Aspartate 4-semialdehyde + NADPH + H+ (R01775, EC 1.1.1.3). Catalysed by homoserine dehydrogenase: Spa2297_22595, Spa2297_31455.
4) L-Homoserine => O-Phospho-L-homoserine. ATP + L-Homoserine <=> ADP + O-Phospho-L-homoserine (R01771, EC 2.7.1.39). Catalysed by homoserine kinase: Spa2297_22605.
5) O-Phospho-L-homoserine => L-Threonine. O-Phospho-L-homoserine + H2O <=> L-Threonine + Orthophosphate (R01466, EC 4.2.3.1). Catalysed by threonine synthase: Spa2297_14820, Spa2297_22600.

Ectoine biosynthesis, aspartate => ectoine (module M00033, complete in this genome):
1) L-Aspartate => 4-Phospho-L-aspartate. Reaction R00480 (Spa2297_17745), as in step 1 of module M00018.
2) 4-Phospho-L-aspartate => L-Aspartate 4-semialdehyde. Reaction R02291 (Spa2297_11185, Spa2297_17750), as in step 2 of module M00018.
3) L-Aspartate 4-semialdehyde => L-2,4-Diaminobutanoate. L-Glutamate + L-Aspartate 4-semialdehyde <=> 2-Oxoglutarate + L-2,4-Diaminobutanoate (R06977, EC 2.6.1.76). Catalysed by diaminobutyrate-2-oxoglutarate transaminase: Spa2297_07440, Spa2297_24545.
4) L-2,4-Diaminobutanoate => N(gamma)-Acetyldiaminobutyrate. L-2,4-Diaminobutanoate + Acetyl-CoA <=> N(gamma)-Acetyldiaminobutyrate + CoA (R06978, EC 2.3.1.178). Catalysed by L-2,4-diaminobutyric acid acetyltransferase: Spa2297_07435.
5) N(gamma)-Acetyldiaminobutyrate => Ectoine. N(gamma)-Acetyldiaminobutyrate <=> H2O + Ectoine (R06979, EC 4.2.1.108). Catalysed by L-ectoine synthase: ectC (Spa2297_07445).

Serine biosynthesis, glycerate-3P => serine (module M00020, complete in this genome):
1) 3-Phospho-D-glycerate <=> 3-Phosphonooxypyruvate. 3-Phospho-D-glycerate + NAD+ <=> 3-Phosphonooxypyruvate + NADH + H+ (R01513, EC 1.1.1.95). Catalysed by D-3-phosphoglycerate dehydrogenase / 2-oxoglutarate reductase: Spa2297_23340.
2) 3-Phosphonooxypyruvate <=> O-Phospho-L-serine. O-Phospho-L-serine + 2-Oxoglutarate <=> 3-Phosphonooxypyruvate + L-Glutamate (R04173, EC 2.6.1.52). Catalysed by phosphoserine aminotransferase: Spa2297_14555.
3) O-Phospho-L-serine => L-Serine. O-Phospho-L-serine + H2O <=> L-Serine + Orthophosphate (R00582, EC 3.1.3.3). Catalysed by phosphoserine phosphatase: Spa2297_07185.

Glycine cleavage system (module M00621, complete in this genome):
1) Glycine + Lipoylprotein <=> [Protein]-S8-aminomethyldihydrolipoyllysine + CO2 (R03425, EC 1.4.4.2). Catalysed by glycine cleavage system P protein (glycine dehydrogenase): Spa2297_05045.
2) [Protein]-S8-aminomethyldihydrolipoyllysine + Tetrahydrofolate <=> Dihydrolipoylprotein + 5,10-Methylenetetrahydrofolate + Ammonia (R04125, EC 2.1.2.10). Catalysed by glycine cleavage system T protein (aminomethyltransferase): Spa2297_23130.
3) Dihydrolipoylprotein => Lipoylprotein. Dihydrolipoylprotein + NAD+ <=> Lipoylprotein + NADH + H+ (R03815, EC 1.8.1.4). Catalysed by dihydrolipoyl dehydrogenase: Spa2297_09010.
4) From the substrate of step 2: Glycine + Tetrahydrofolate => Ammonia + 5,10-Methylenetetrahydrofolate. Glycine + Tetrahydrofolate + NAD+ <=> 5,10-Methylenetetrahydrofolate + Ammonia + CO2 + NADH + H+ (R01221, EC 1.4.1.27). Catalysed by glycine cleavage system P protein (glycine dehydrogenase): Spa2297_05045; dihydrolipoyl dehydrogenase: Spa2297_09010; glycine cleavage system T protein (aminomethyltransferase): Spa2297_23130; glycine cleavage system H protein: Spa2297_23125.

Cysteine biosynthesis, homocysteine + serine => cysteine (module M00338, complete in this genome):
1) L-Serine + L-Homocysteine => L-Cystathionine. L-Serine + L-Homocysteine <=> L-Cystathionine + H2O (R01290, EC 4.2.1.22). Catalysed by cystathionine beta-synthase: Spa2297_13360.
2) L-Cystathionine <=> L-Cysteine. L-Cystathionine + H2O <=> L-Cysteine + Ammonia + 2-Oxobutanoate (R01001, EC 4.4.1.1). Catalysed by cystathionine gamma-lyase: Spa2297_16370.

Betaine degradation, bacteria, betaine => pyruvate (module M00975, partly present):
1) Betaine => N,N-Dimethylglycine. Reaction R13016. No gene is listed for this step.
2) N,N-Dimethylglycine => Sarcosine. N,N-Dimethylglycine + Tetrahydrofolate + Oxygen <=> Sarcosine + 5,10-Methylenetetrahydrofolate + Hydrogen peroxide (R01564, EC 1.5.3.10). Catalysed by dimethylglycine oxidase: Spa2297_05215.
3) Sarcosine => Glycine. Sarcosine + H2O + Oxygen <=> Glycine + Formaldehyde + Hydrogen peroxide (R00610, EC 1.5.3.1). Catalysed by sarcosine oxidase: Spa2297_05220.
4) Glycine <=> L-Serine. 5,10-Methylenetetrahydrofolate + Glycine + H2O <=> Tetrahydrofolate + L-Serine (R00945, EC 2.1.2.1). Catalysed by glycine hydroxymethyltransferase: Spa2297_20420, Spa2297_22650, Spa2297_23120.
5) L-Serine => Pyruvate. L-Serine <=> Pyruvate + Ammonia (R00220, EC 4.3.1.17, 4.3.1.19). Catalysed by L-serine dehydratase: Spa2297_23115; threonine dehydratase: Spa2297_02225, Spa2297_20980.

Further reactions:
Betaine aldehyde => Betaine. Betaine aldehyde + NAD+ + H2O <=> Betaine + NADH + 2 H+ (R02565, EC 1.2.1.8). Catalysed by betaine-aldehyde dehydrogenase: Spa2297_02955, Spa2297_13285, Spa2297_20365, Spa2297_23890, Spa2297_24000.
Betaine aldehyde => Betaine. Betaine aldehyde + NADP+ + H2O <=> Betaine + NADPH + 2 H+ (R02566, EC 1.2.1.8). Catalysed by betaine-aldehyde dehydrogenase: Spa2297_02955, Spa2297_13285, Spa2297_20365, Spa2297_23890, Spa2297_24000.
Ectoine => 5-Hydroxyectoine. Ectoine + 2-Oxoglutarate + Oxygen <=> 5-Hydroxyectoine + Succinate + CO2 (R08050, EC 1.14.11.55). Catalysed by ectoine hydroxylase: Spa2297_07450.
L-Threonine <=> Glycine. L-Threonine <=> Glycine + Acetaldehyde (R00751, EC 4.1.2.48). Catalysed by threonine aldolase: Spa2297_03625.
Glycine => Glyoxylate. Glycine + H2O + Oxygen <=> Glyoxylate + Ammonia + Hydrogen peroxide (R00366, EC 1.4.3.3). Catalysed by D-amino-acid oxidase: Spa2297_28065.
Glycine <=> L-2-Amino-3-oxobutanoic acid. Acetyl-CoA + Glycine <=> CoA + L-2-Amino-3-oxobutanoic acid (R00371, EC 2.3.1.29). Catalysed by glycine C-acetyltransferase: Spa2297_28320.
Glycine <=> L-Allothreonine. L-Allothreonine <=> Glycine + Acetaldehyde (R06171, EC 4.1.2.48). Catalysed by threonine aldolase: Spa2297_03625.
L-Threonine => 2-Oxobutanoate. L-Threonine <=> 2-Oxobutanoate + Ammonia (R00996, EC 4.3.1.19). Catalysed by threonine dehydratase: Spa2297_02225, Spa2297_20980.
L-Threonine => L-2-Amino-3-oxobutanoic acid. L-Threonine + NAD+ <=> L-2-Amino-3-oxobutanoic acid + NADH + H+ (R01465, EC 1.1.1.103). Catalysed by threonine 3-dehydrogenase: Spa2297_28315.
L-Serine => L-Cysteine. L-Serine + Hydrogen sulfide <=> L-Cysteine + H2O (R00891, EC 4.2.1.22). Catalysed by cystathionine beta-synthase: Spa2297_13360.
L-Serine => Phosphatidylserine. CDP-diacylglycerol + L-Serine <=> CMP + Phosphatidylserine (R01800, EC 2.7.8.8). Catalysed by CDP-diacylglycerol---serine O-phosphatidyltransferase: Spa2297_26900.
L-Serine => L-Tryptophan. L-Serine + Indoleglycerol phosphate <=> L-Tryptophan + D-Glyceraldehyde 3-phosphate + H2O (R02722, EC 4.2.1.20). Catalysed by tryptophan synthase alpha chain: Spa2297_08295; tryptophan synthase beta chain: Spa2297_08300.
D-Glycerate => 2-Phospho-D-glycerate. D-Glycerate + ATP <=> 2-Phospho-D-glycerate + ADP (R08572, EC 2.7.1.165). Catalysed by glycerate 2-kinase: Spa2297_08835, Spa2297_26895.
2-Phospho-D-glycerate <=> 3-Phospho-D-glycerate (R01518, EC 5.4.2.11). Catalysed by 2,3-bisphosphoglycerate-dependent phosphoglycerate mutase: Spa2297_15145.

Modules complete in this genome:
Serine biosynthesis, glycerate-3P => serine (M00020)
Ectoine biosynthesis, aspartate => ectoine (M00033)
Cysteine biosynthesis, homocysteine + serine => cysteine (M00338)
Threonine biosynthesis, aspartate => homoserine => threonine (M00018)
Glycine cleavage system (M00621)
